UDP-alpha-D-xylose biosynthesis in Desulfurispira natronophila

Class: Nucleotide-sugar biosynthesis. Proteins placed by automatic annotation (unreviewed entries).

Other members. Genes: HNR37_001193 (A0A7W7Y4P5)
